KCNQ2
Organism: Homo sapiens
Evidence: text mining, prediction, high-throughput screens or automatic expansion of pathway diagrams; not curated as such by hand
Identifier: O43526
Protein name: Potassium voltage-gated channel subfamily KQT member 2

Text-mined or predicted regulation:
- Transcription factors without a cited paper, each regulates transcription of KCNQ2: CTCF, E2F1, EGR1, ETS1, GATA3, MITF, SOX2, STAT1 [PAZAR, DoRothEA confidence D]; CUX1, GABPA, KDM5B, KLF9, MBD3, MNT, MYC, PRDM14, SREBF2, TEAD2, USF1, USF2, ZBTB7A [ReMap, DoRothEA confidence D]; TFAP2C [HOCOMOCO, PAZAR, DoRothEA confidence C]; ZNF263 [PAZAR, ReMap, DoRothEA confidence B]